immunodeficiency 46
Mus musculus, Rat Genome Database disease ontology annotations

A combined T cell and B cell immunodeficiency characterized by hypo- or agammaglobulinemia, normal lymphocyte counts, intermittent neutropenia, intermittent thrombocytopenia, decreased numbers of memory B cells, impaired immunoglobulin class-switching, and decreased proliferative responses of T cells that has material basis in homozygous or compound heterozygous mutation in the TFRC gene on chromosome 3q29.

Identifier: DOID:0111948
Synonyms: CID due to TFRC deficiency; combined immunodeficiency due to TFRC deficiency; IMD46; TFRC-related combined immunodeficiency; TFRC-RELATED CONDITION
Parent terms: is a autosomal recessive disease; is a combined T cell and B cell immunodeficiency
Evidence codes: ISO sequence orthology

Genes annotated directly (1):
- Tfrc (transferrin receptor): ISO from OMIM; ISO from ClinVar PMID:17576681
